A KEGG organism pathway
Organism: Athene noctua (little owl) (Eukaryotes > Animals > Birds > Strigiformes)
The steps and any description are KEGG's general ones. This genome's genes are matched to them by orthology.
Only part of this genome's gene assignments is listed here.

Interactions and regulation (reference wiring, genes placed by orthology):
BMP4/BMP6 activates BMPR1A/BMPR1B.
BMPR1A/BMPR1B activates SMAD1/SMAD5/141961419 [SMAD1] by phosphorylation.
BMPR1A/BMPR1B binds BMPR2/ACVR2A and the complex of HJV + NEO1.
The complex of Fe3+ + TF activates TFRC.
Fe3+ binds TF.
NEO1 binds HJV.
RGMA binds BMPR1A/BMPR1B.
SMAD1/SMAD5/141961419 [SMAD1] activates SMAD4.
GREM1/GREM2 inhibits BMP4 group (BMP4, BMP5, BMP6, BMP7, GDF5, GDF6, GDF7, AMH, 141969838 [BMP8]).
BMP4 group activates BMPR2/AMHR2.
NBL1 inhibits BMP4 group.
CHRD inhibits BMP4 group.
BMP4 activates BMPR1A/BMPR1B.
NOG/141966531 [NOG] inhibits BMP4 group.
BAMBI inhibits BMPR1A/BMPR1B.
The complex of SMAD4 + SMAD1/SMAD5/141961419 [SMAD1] induces expression of ID2/ID3/ID4.
MAPK1 inhibits SMAD1/SMAD5/141961419 [SMAD1] and SMAD2/SMAD3.
SMAD2/SMAD3 activates SMAD4.
TMEM53 inhibits SMAD1/SMAD5/141961419 [SMAD1].
THBS1 inhibits LTBP1.
LTBP1 inhibits TGFB2/TGFB3.
TGFB2/TGFB3 activates TGFBR2/141962848 [TGFBR2].
TGFBR2/141962848 [TGFBR2] activates RHOA and PPP2R1A/PPP2CB/PPP2CA.
PPP2R1A/PPP2CB/PPP2CA activates RPS6KB2/RPS6KB1 by dephosphorylation.
RHOA activates ROCK1.
DCN inhibits TGFB2/TGFB3.
IFNG indirectly activates SMAD6/141971529 [SMAD6].
SMAD6/141971529 [SMAD6] inhibits SMAD2/SMAD3 and SMAD1/SMAD5/141961419 [SMAD1].
BAMBI inhibits TGFBR1.
TGFBR1 activates SMAD2/SMAD3 by phosphorylation.
ZFYVE9/ZFYVE16 dissociates from SMAD2/SMAD3.
The complex of SMAD4 + SMAD2/SMAD3 activates the complex of TFDP1 + E2F5/E2F4 + RBL1.
The complex of TFDP1 + E2F5/E2F4 + RBL1 represses expression of MYC.
MYC inhibits 141973602 [CDKN2B].
The complex of SKP1 + CUL1 + RBX1 inhibits SMAD2/SMAD3.
SKI binds the complex of NCOR1 + SKIL + HDAC2/HDAC1 + SIN3A.
The complex of SKI + NCOR1 + SKIL + HDAC2/HDAC1 + SIN3A inhibits SMAD4.
FMOD inhibits TGFB2/TGFB3.
LRRC32/NRROS/141964412 [LRRC32] activates TGFB2/TGFB3 by binding.
TGIF2 inhibits SMAD2/SMAD3.
The complex of SP1 + EP300/CREBBP induces expression of 141973602 [CDKN2B].
FST inhibits INHBA/141971918 [INHBC].
INHBA/141971918 [INHBC] activates ACVR2A/ACVR2B.
INHBA/141971918 [INHBC] inhibits TGFB2/TGFB3 and NODAL.
NODAL activates ACVR2A/ACVR2B.
141970054 [LEFTY] inhibits TGFB2/TGFB3 and NODAL.
BAMBI inhibits ACVR1B.
ACVR1B activates SMAD2/SMAD3 by phosphorylation.
ACVR1B/ACVR1C activates SMAD2/SMAD3 by phosphorylation.
The complex of SMAD4 + SMAD2/SMAD3 induces expression of PITX2.

Genes:
SKP1 (141965094): S-phase kinase-associated protein 1 [K03094]
CUL1 (141958174): cullin 1 [K03347]
PPP2R1A (141972495): serine/threonine-protein phosphatase 2A regulatory subunit A [K03456]
RBX1 (141959115): E3 ubiquitin-protein ligase RBX1 [K03868; EC 2.3.2.32]
MAPK1 (141967616): mitogen-activated protein kinase 1/3 [K04371; EC 2.7.11.24]
MYC (141957266): Myc proto-oncogene protein [K04377]
PPP2CB (141960212): serine/threonine-protein phosphatase 2A catalytic subunit [K04382; EC 3.1.3.16]
PPP2CA (141965048): serine/threonine-protein phosphatase 2A catalytic subunit [K04382; EC 3.1.3.16]
TGFBR2 (141958071): TGF-beta receptor type-2 [K04388; EC 2.7.11.30]
141962848: TGF-beta receptor type-2 [K04388; EC 2.7.11.30]
EP300 (141959116): E1A/CREB-binding protein [K04498; EC 2.3.1.48]
CREBBP (141966751): E1A/CREB-binding protein [K04498; EC 2.3.1.48]
SMAD2 (141973210): mothers against decapentaplegic homolog 2 [K04500]
SMAD4 (141973087): mothers against decapentaplegic homolog 4 [K04501]
RHOA (141964023): Ras homolog gene family, member A [K04513]
ROCK1 (141957507): Rho-associated protein kinase 1 [K04514; EC 2.7.11.39]
NCOR1 (141968469): nuclear receptor co-repressor 1 [K04650]
CHRD (141963040): chordin [K04657]
141966531: noggin [K04658]
NOG (141967860): noggin [K04658]
DCN (141959194): decorin [K04660]
FST (141973450): follistatin [K04661]
BMP4 (141961971): bone morphogenetic protein 4 [K04662]
BMP5 (141968098): bone morphogenetic protein 5 [K04663]
GDF5 (141967009): growth differentiation factor 5 [K04664]
AMH (141971035): anti-mullerian hormone [K04665]
NODAL (141971340): nodal [K04666]
INHBA (141958187): inhibin beta A chain [K04667]
141970054: left-right determination factor [K04668]
ACVR2A (141962260): activin receptor type-2A [K04670; EC 2.7.11.30]
BMPR2 (141962748): bone morphogenetic protein receptor type-2 [K04671; EC 2.7.11.30]
AMHR2 (141971825): anti-mullerian hormone receptor type-2 [K04672; EC 2.7.11.30]
BMPR1A (141969035): bone morphogenetic protein receptor type-1A [K04673; EC 2.7.11.30]
TGFBR1 (141957782): TGF-beta receptor type-1 [K04674; EC 2.7.11.30]
SMAD1 (141960139): mothers against decapentaplegic homolog 1 [K04676]
141961419: mothers against decapentaplegic homolog 1 [K04676]
SMAD6 (141965458): mothers against decapentaplegic homolog 6 [K04677]
141971529: mothers against decapentaplegic homolog 6 [K04677]
ZFYVE9 (141960561): MAD, mothers against decapentaplegic interacting protein [K04679]
ZFYVE16 (141973100): MAD, mothers against decapentaplegic interacting protein [K04679]
RBL1 (141966919): retinoblastoma-like protein 1 [K04681]
E2F5 (141957380): transcription factor E2F4/5 [K04682]
E2F4 (141963977): transcription factor E2F4/5 [K04682]
TFDP1 (141972654): transcription factor Dp-1 [K04683]
SP1 (141971868): transcription factor Sp1 [K04684]
141973602: cyclin-dependent kinase inhibitor 2B [K04685]
PITX2 (141959725): paired-like homeodomain transcription factor 2 [K04686]
IFNG (141958666): interferon gamma [K04687]
RPS6KB2 (141965813): ribosomal protein S6 kinase beta [K04688; EC 2.7.11.1]
RPS6KB1 (141968140): ribosomal protein S6 kinase beta [K04688; EC 2.7.11.1]
HDAC2 (141956125): histone deacetylase 1/2 [K06067; EC 3.5.1.98]
HDAC1 (141969839): histone deacetylase 1/2 [K06067; EC 3.5.1.98]
TFRC (141963033): transferrin receptor [K06503]
NEO1 (141965727): neogenin [K06766]
FBN1 (141965739): fibrillin 1 [K06825]
FMOD (141969515): fibromodulin [K08121]
BAMBI (141957024): BMP and activin membrane-bound inhibitor [K10162]
SIN3A (141965402): paired amphipathic helix protein Sin3a [K11644]
TGFB2 (141956496): transforming growth factor beta-2 [K13376]
TGFB3 (141962209): transforming growth factor beta-3 [K13377]
ACVR1B (141971993): activin receptor type-1B [K13567; EC 2.7.11.30]
ACVR1C (141962824): activin receptor type-1C [K13568; EC 2.7.11.30]
BMPR1B (141960311): bone morphogenetic protein receptor type-1B [K13578; EC 2.7.11.30]
ACVR2B (141957006): activin receptor type-2B [K13596; EC 2.7.11.30]
TF (141963390): transferrin [K14736]
BMP6 (141957718): bone morphogenetic protein 6 [K16620]
BMP7 (141966837): bone morphogenetic protein 7 [K16621]
141969838: bone morphogenetic protein 8 [K16622]
SMAD5 (141964910): mothers against decapentaplegic homolog 5 [K16790]
THBS1 (141962119): thrombospondin 1 [K16857]
ID2 (141967925): DNA-binding protein inhibitor ID2 [K17693]
ID3 (141969887): DNA-binding protein inhibitor ID3 [K17694]
ID4 (141957758): DNA-binding protein inhibitor ID4 [K17695]
SKIL (141963187): Ski-like protein [K18499]
TGIF2 (141966934): homeobox protein TGIF2 [K19553]
NBL1 (141969132): neuroblastoma suppressor of tumorigenicity 1 [K19558]
LTBP1 (141956380): latent transforming growth factor beta binding protein 1 [K19559]
GDF6 (141957343): growth differentiation factor 6 [K20012]
GDF7 (141967773): growth differentiation factor 7 [K20013]
141971918: inhibin beta C chain [K22688]
RGMA (141965537): repulsive guidance molecule A [K23096]
HJV (141971531): hemojuvelin [K23100]
GREM1 (141961897): gremlin [K23318]
GREM2 (141969551): gremlin [K23318]
SMAD3 (141965293): mothers against decapentaplegic homolog 3 [K23605]
141964412: transforming growth factor beta activator LRRC32 [K26316]
LRRC32 (141966195): transforming growth factor beta activator LRRC32 [K26316]
NRROS (141963097): transforming growth factor beta activator LRRC33 [K26317]
SKI (141969152): Ski oncogene [K26503]
TMEM53 (141960611): transmembrane protein 53 [K28359]

This pathway is TGF-beta signaling pathway - Athene noctua (little owl).
KEGG pathway anoc04350
Class: Environmental Information Processing > Signal transduction
